Organism: Medicago truncatula
Source: MapMan bin assignment (PLAZA 5.0)

Type-I-residues E3 ligase (1):
Medtr7g061540

Type-II-residues E3 ligase (3):
Medtr4g022320, Medtr7g058450, Medtr7g058430

MapMan bin: Protein homeostasis > ubiquitin-proteasome system > N-degron pathways > Arg/N-degron pathway > Arg/N-recognin activities
Identifier: 19.2.1.2.2
Parent bin: Protein homeostasis > ubiquitin-proteasome system > N-degron pathways > Arg/N-degron pathway
Child terms with annotated genes: Protein homeostasis > ubiquitin-proteasome system > N-degron pathways > Arg/N-degron pathway > Arg/N-recognin activities > type-I-residues E3 ubiquitin ligase (PRT6) (1); Protein homeostasis > ubiquitin-proteasome system > N-degron pathways > Arg/N-degron pathway > Arg/N-recognin activities > type-II-residues E3 ubiquitin ligase (PRT1) (3)
